Pathway: Glycerolipid metabolism - Pyrococcus woesei
KEGG pathway pwe00561
Organism: Pyrococcus woesei (Prokaryotes > Archaea > Methanobacteriota > Pyrococcus)
Genes are placed on KEGG's reference pathway by orthology. The organism may not use every step.
Only part of this genome's gene assignments is listed here.
Class: Metabolism > Lipid metabolism

[Reactions]
  Glycerol => sn-Glycerol 3-phosphate. ATP + Glycerol <=> ADP + sn-Glycerol 3-phosphate (R00847, EC 2.7.1.30). Catalysed by glycerol kinase: glpK (ACMFNG_02645).
